A KEGG organism pathway
Organism: Aerococcus urinaehominis (Prokaryotes > Bacteria > Bacilli > Aerococcus)
The steps and any description are KEGG's general ones. This genome's genes are matched to them by orthology.

Reaction sequence 1:
(1) Starch => D-Glucose 1-phosphate. Starch + Orthophosphate <=> Amylose + D-Glucose 1-phosphate (R02111, EC 2.4.1.1). Catalysed by glycogen phosphorylase: AWM75_04315; 4-alpha-glucanotransferase: AWM75_04320; pullulanase: AWM75_05975.
(2) D-Glucose 1-phosphate <=> D-Glucose 6-phosphate (R08639, EC 5.4.2.2). Catalysed by phosphoglucomutase: AWM75_05250.

Reaction sequence 2 (genes listed for only part of it):
(1) D-Glucose 1-phosphate => UDP-glucose. UTP + D-Glucose 1-phosphate <=> Diphosphate + UDP-glucose (R00289, EC 2.7.7.9). Catalysed by UTP--glucose-1-phosphate uridylyltransferase: AWM75_05240, AWM75_06195.
(2) UDP-glucose => Amylose. Reaction R00292. No gene is listed for this step.
(3) From the substrate of step 1: D-Glucose 1-phosphate => ADP-glucose. ATP + D-Glucose 1-phosphate <=> Diphosphate + ADP-glucose (R00948, EC 2.7.7.27). Catalysed by glucose-1-phosphate adenylyltransferase: AWM75_01610, glgC (AWM75_01615).
(4) ADP-glucose => Amylose. ADP-glucose + Amylose <=> ADP + Amylose (R02421, EC 2.4.1.21). Catalysed by starch synthase: AWM75_01605.
(5) Amylose => Starch. Reaction R02110. No gene is listed for this step.

Further reactions:
  D-Glucose => D-Glucose 6-phosphate. ATP + D-Glucose <=> ADP + D-Glucose 6-phosphate (R00299, EC 2.7.1.2). Catalysed by glucokinase: AWM75_02420.
  D-Glucose 6-phosphate <=> D-Fructose 6-phosphate (R00771, EC 5.3.1.9). Catalysed by glucose-6-phosphate isomerase: pgi (AWM75_06915).
  alpha,alpha'-Trehalose 6-phosphate => D-Glucose + D-Glucose 6-phosphate. H2O + alpha,alpha'-Trehalose 6-phosphate <=> D-Glucose + D-Glucose 6-phosphate (R00837, EC 3.2.1.93). Catalysed by trehalose-6-phosphate hydrolase: AWM75_08230.
  alpha,alpha-Trehalose => alpha,alpha'-Trehalose 6-phosphate. alpha,alpha-Trehalose + Protein N(pi)-phospho-L-histidine <=> alpha,alpha'-Trehalose 6-phosphate + Protein histidine (R02780, EC 2.7.1.201). Catalysed by sugar PTS system EIIA component: AWM75_01590; trehalose PTS system EIIBC or EIIBCA component: AWM75_08225.
  Cellobiose => D-Glucose. Cellobiose + H2O <=> 2 D-Glucose (R00306, EC 3.2.1.21). Catalysed by beta-glucosidase: AWM75_01260, AWM75_03160.
  6-Phospho-beta-D-glucosyl-(1,4)-D-glucose => D-Glucose 6-phosphate + D-Glucose. 6-Phospho-beta-D-glucosyl-(1,4)-D-glucose + H2O <=> D-Glucose + D-Glucose 6-phosphate (R00839, EC 3.2.1.86). Catalysed by 6-phospho-beta-glucosidase: AWM75_00480, AWM75_08505.
  Cellodextrin => Cellobiose + D-Glucose. Cellodextrin + (n-2) H2O <=> (n-2) D-Glucose + Cellobiose (R02887, EC 3.2.1.21). Catalysed by beta-glucosidase: AWM75_01260, AWM75_03160.
  Starch <=> Dextrin + Maltose (R02112, EC 3.2.1.1, 3.2.1.133). Catalysed by alpha-amylase: AWM75_04430; cyclomaltodextrinase / maltogenic alpha-amylase / neopullulanase: AWM75_04960.
  Maltose => Maltose 6'-phosphate. Protein N(pi)-phospho-L-histidine + Maltose <=> Protein histidine + Maltose 6'-phosphate (R04111, EC 2.7.1.208). Catalysed by sugar PTS system EIIA component: AWM75_01590; maltose PTS system EIICB or EIICBA component: AWM75_05615.
  Maltose 6'-phosphate => Maltose. Maltose 6'-phosphate + H2O <=> Maltose + Orthophosphate (R10486, EC 3.1.3.90). Catalysed by maltose 6'-phosphate phosphatase: AWM75_05620.
  Maltose => D-Glucose + Amylose. Amylose + n D-Glucose <=> n Maltose (R05196, EC 2.4.1.25). Catalysed by 4-alpha-glucanotransferase: AWM75_04320.
  Cyclomaltodextrin => Maltodextrin. Cyclomaltodextrin + H2O <=> Maltodextrin (R03122, EC 3.2.1.54). Catalysed by cyclomaltodextrinase / maltogenic alpha-amylase / neopullulanase: AWM75_04960.
  Maltodextrin => Maltose. Maltodextrin + H2O <=> Maltose (R11262, EC 3.2.1.1, 3.2.1.133). Catalysed by alpha-amylase: AWM75_04430; cyclomaltodextrinase / maltogenic alpha-amylase / neopullulanase: AWM75_04960.
  Sucrose => D-Glucose + D-Fructose. Sucrose + H2O <=> D-Fructose + D-Glucose (R00801, EC 3.2.1.26). Catalysed by beta-fructofuranosidase: AWM75_05790.
  D-Fructose => D-Fructose 6-phosphate. ATP + D-Fructose <=> ADP + D-Fructose 6-phosphate (R00760, EC 2.7.1.4). Catalysed by fructokinase: AWM75_03180.
  Sucrose => Sucrose 6-phosphate. Sucrose + Protein N(pi)-phospho-L-histidine <=> Sucrose 6-phosphate + Protein histidine (R00811, EC 2.7.1.211). Catalysed by sucrose PTS system EIIBCA or EIIBC component: AWM75_05785.
  Sucrose 6-phosphate => D-Fructose + D-Glucose 6-phosphate. Sucrose 6-phosphate + H2O <=> D-Fructose + D-Glucose 6-phosphate (R03921, EC 3.2.1.26). Catalysed by beta-fructofuranosidase: AWM75_05790.
  beta-D-Glucoside => D-Glucose. beta-D-Glucoside + H2O <=> D-Glucose + ROH (R03527, EC 3.2.1.21). Catalysed by beta-glucosidase: AWM75_01260, AWM75_03160.

Name of this pathway: Starch and sucrose metabolism - Aerococcus urinaehominis
KEGG pathway auh00500
Class: Metabolism > Carbohydrate metabolism

Modules complete in this genome:
  Glycogen degradation, glycogen => glucose-6P (M00855)
